Organism: Triticum dicoccoides
Source: MapMan bin assignment (PLAZA 5.0)

Genes assigned to this bin (2):
- TRIDC5AG057720
- TRIDC1BG050490

MapMan bin: Photosynthesis > photophosphorylation > ATP synthase complex > assembly > assembly factor (BFA1)
Identifier: 1.1.9.3.2
Parent bin: Photosynthesis > photophosphorylation > ATP synthase complex > assembly
